A KEGG organism pathway
Organism: Borreliella bissettii (Prokaryotes > Bacteria > Spirochaetota > Borreliella)
Projected from a reference pathway through KEGG orthologs, so not all of it need apply to this organism.
Only part of this genome's gene assignments is listed here.

[Reaction sequence 1]
1) Acetyl-CoA <=> Acetyl phosphate. Acetyl-CoA + Orthophosphate <=> CoA + Acetyl phosphate (R00230, EC 2.3.1.8). Catalysed by phosphate acetyltransferase: pta (BbiDN127_0593).
2) Acetyl phosphate <=> Acetate. ATP + Acetate <=> ADP + Acetyl phosphate (R00315, EC 2.7.2.1). Catalysed by acetate kinase: ackA (BbiDN127_0631).

[Further reactions]
Acetoacetyl-CoA => Acetyl-CoA. 2 Acetyl-CoA <=> CoA + Acetoacetyl-CoA (R00238, EC 2.3.1.9). Catalysed by acetyl-CoA C-acetyltransferase: thlA (BbiDN127_0108).
10-Formyltetrahydrofolate => 5,10-Methenyltetrahydrofolate. 5,10-Methenyltetrahydrofolate + H2O <=> 10-Formyltetrahydrofolate + H+ (R01655, EC 3.5.4.9). Catalysed by methylenetetrahydrofolate dehydrogenase (NADP+) / methenyltetrahydrofolate cyclohydrolase: folD (BbiDN127_0026).
5,10-Methenyltetrahydrofolate => 5,10-Methylenetetrahydrofolate. 5,10-Methylenetetrahydrofolate + NADP+ <=> 5,10-Methenyltetrahydrofolate + NADPH (R01220, EC 1.5.1.5). Catalysed by methylenetetrahydrofolate dehydrogenase (NADP+) / methenyltetrahydrofolate cyclohydrolase: folD.

Name of this pathway: Carbon fixation pathways in prokaryotes - Borreliella bissettii
KEGG pathway bbs00720
Class: Metabolism > Energy metabolism

[Modules complete in this genome]
Phosphate acetyltransferase-acetate kinase pathway, acetyl-CoA => acetate (M00579)
